A KEGG organism pathway
Organism: Nipponia nippon (crested ibis) (Eukaryotes > Animals > Birds > other Neoaves)
Projected from a reference pathway through KEGG orthologs, so not all of it need apply to this organism.

Interactions and regulation (reference wiring, genes placed by orthology)
- CTNNB1 is linked to CTNNA3/CTNNA1/CTNNA2 and ARHGAP10 (relation type not given).
- ARHGAP10 activates ACTG1/ACTB/104016716 [ACTB_G1].
- CBL/104019053 [CBL] ubiquitinates MET.
- MET phosphorylates GAB1.
- GAB1 activates PIK3R3 group (PIK3R3, PIK3R2, PIK3CD, PIK3CA, PIK3CB) and CRKL/CRK.
- PIK3R3 group activates CDC42.
- CDC42 activates WASL.
- WASL activates ACTR2 group (ACTR2, ACTR3, ACTR3B, ARPC5, ARPC5L, ARPC3, ARPC1A, ARPC1B, ARPC2).
- ACTR2 group activates ACTG1/ACTB/104016716 [ACTB_G1].
- CRKL/CRK activates DOCK1.
- DOCK1 activates RAC1.
- RAC1 activates WASF1/WASF2.
- WASF1/WASF2 activates ACTR2 group.
- SRC activates CTTN/104019909 [CTTN] and PTK2.
- CTTN/104019909 [CTTN] activates DNM3/DNM1/DNM2.
- PTK2 activates BCAR1.
- BCAR1 phosphorylates PXN.
- PXN activates ACTG1/ACTB/104016716 [ACTB_G1].
- FN1 activates ITGB1.
- ITGB1 activates ILK.
- ILK phosphorylates PXN.
- ARHGEF26 activates RHOG/104012905 [RHOG].
- RHOG/104012905 [RHOG] activates ELMO1/ELMO2/ELMO3.
- ELMO1/ELMO2/ELMO3 activates DOCK1.
- RHOA activates ACTG1/ACTB/104016716 [ACTB_G1].
- VCL activates ACTG1/ACTB/104016716 [ACTB_G1].

Genes
- CTNNB1 (104012111): catenin beta-1 [K02105]
- CTNNA3 (104013473): catenin alpha-3 [K05691]
- CTNNA1 (104016564): catenin alpha-1 isoform X1 [K05691]
- CTNNA2 (104018529): catenin alpha-2 isoform X1 [K05691]
- ARHGAP10 (104015993): rho GTPase-activating protein 10 [K13736]
- MET (104013588): hepatocyte growth factor receptor [K05099; EC 2.7.10.1]
- GAB1 (104015956): LOW QUALITY PROTEIN: GRB2-associated-binding protein 1 [K09593]
- PIK3R3 (104015409): phosphatidylinositol 3-kinase regulatory subunit gamma [K02649]
- PIK3R2 (104018715): phosphatidylinositol 3-kinase regulatory subunit beta isoform X1 [K02649]
- PIK3CD (104008980): LOW QUALITY PROTEIN: phosphatidylinositol 4,5-bisphosphate 3-kinase catalytic subunit delta isoform [K00922; EC 2.7.1.153]
- PIK3CA (104019595): phosphatidylinositol 4,5-bisphosphate 3-kinase catalytic subunit alpha isoform [K00922; EC 2.7.1.153]
- PIK3CB (104023668): phosphatidylinositol 4,5-bisphosphate 3-kinase catalytic subunit beta isoform [K00922; EC 2.7.1.153]
- CRKL (104011434): crk-like protein [K04438]
- CRK (104016008): adapter molecule crk [K04438]
- DOCK1 (104022104): dedicator of cytokinesis protein 1 [K13708]
- CDC42 (104011199): cell division control protein 42 homolog isoform X1 [K04393]
- RAC1 (104015059): ras-related C3 botulinum toxin substrate 1 [K04392]
- WASL (104011819): neural Wiskott-Aldrich syndrome protein [K23612]
- WASF1 (104011156): wiskott-Aldrich syndrome protein family member 1 [K05753]
- WASF2 (104017704): wiskott-Aldrich syndrome protein family member 2 isoform X1 [K05748]
- ACTR2 (104018940): actin-related protein 2 [K17260]
- ACTR3 (104009782): actin-related protein 3 [K18584]
- ACTR3B (104014903): actin-related protein 3B [K18584]
- ARPC1A (104015104): actin-related protein 2/3 complex subunit 1A [K05757]
- ARPC1B (104015105): actin-related protein 2/3 complex subunit 1B [K05757]
- ARPC2 (104010112): actin-related protein 2/3 complex subunit 2 [K05758]
- ARPC3 (104019550): actin-related protein 2/3 complex subunit 3 [K05756]
- ARPC5 (104011316): actin-related protein 2/3 complex subunit 5 [K05754]
- ARPC5L (104023327): actin-related protein 2/3 complex subunit 5-like protein [K05754]
- ACTG1 (104014277): actin, cytoplasmic 2 isoform X1 [K05692]
- ACTB (104015100): actin, cytoplasmic 1 isoform X1 [K05692]
- 104016716: actin, cytoplasmic type 5 isoform X1 [K05692]
- SEPTIN2 (104010654): septin-2 [K16942]
- 104020060: septin-2 [K16942]
- SEPTIN3 (104021650): neuronal-specific septin-3 [K16938]
- SEPTIN9 (104022828): septin-9 isoform X1 [K16938]
- SEPTIN12 (104023474): septin-12 [K16938]
- SEPTIN8 (104012014): septin-8 isoform X1 [K16939]
- SEPTIN6 (104019086): septin-6 isoform X1 [K16939]
- SEPTIN11 (104023378): septin-11 [K16939]
- CBL (104008757): E3 ubiquitin-protein ligase CBL [K04707; EC 2.3.2.27]
- 104019053: LOW QUALITY PROTEIN: E3 ubiquitin-protein ligase CBL-like [K04707; EC 2.3.2.27]
- SHC1 (104012052): SHC-transforming protein 1 [K06279]
- SHC2 (104016320): SHC-transforming protein 2 [K17447]
- SHC3 (104009737): SHC-transforming protein 3 [K17448]
- SHC4 (104017130): LOW QUALITY PROTEIN: SHC-transforming protein 4 [K17449]
- CD2AP (104014736): CD2-associated protein [K13738]
- DNM3 (104010441): dynamin-3 [K01528; EC 3.6.5.5]
- DNM1 (104023251): LOW QUALITY PROTEIN: dynamin-1 [K01528; EC 3.6.5.5]
- DNM2 (104012397): dynamin-2 [K23484; EC 3.6.5.5]
- CLTA (104014065): clathrin light chain [K04644]
- CLTB (104018985): LOW QUALITY PROTEIN: clathrin light chain [K04645]
- CLTCL1 (104009715): clathrin heavy chain 2 isoform X1 [K04646]
- CLTC (104016578): clathrin heavy chain 1 isoform X1 [K04646]
- CAV1 (104013626): caveolin-1 [K06278]
- CAV2 (104013627): caveolin-2 [K12958]
- CAV3 (104016951): caveolin-3 [K12959]
- CTTN (104009403): src substrate cortactin isoform X1 [K06106]
- 104019909: hematopoietic lineage cell-specific protein-like [K06106]
- SRC (104009559): proto-oncogene tyrosine-protein kinase Src [K05704; EC 2.7.10.2]
- PTK2 (104020584): focal adhesion kinase 1 isoform X1 [K05725; EC 2.7.10.2]
- BCAR1 (104016382): breast cancer anti-estrogen resistance protein 1 [K05726]
- PXN (104011506): paxillin-like [K05760]
- FN1 (104010144): fibronectin [K05717]
- ITGB1 (104022255): integrin beta-1 [K05719]
- ILK (104014876): integrin-linked protein kinase [K06272; EC 2.7.11.1]
- MAD2L2 (104008998): mitotic spindle assembly checkpoint protein MAD2B [K13728]
- ARHGEF26 (104011586): rho guanine nucleotide exchange factor 26 [K13744]
- RHOG (104011778): rho-related GTP-binding protein RhoG isoform X1 [K07863]
- 104012905: rho-related GTP-binding protein RhoG-like [K07863]
- ELMO1 (104012087): engulfment and cell motility protein 1 isoform X1 [K12366]
- ELMO2 (104018299): engulfment and cell motility protein 2 [K18985]
- ELMO3 (104017476): engulfment and cell motility protein 3 [K19241]
- RHOA (104008684): transforming protein RhoA [K04513]
- VCL (104020126): vinculin [K05700]

Name of this pathway: Bacterial invasion of epithelial cells - Nipponia nippon (crested ibis)
KEGG pathway nni05100
Class: Human Diseases > Infectious disease: bacterial
